One subsystem of Gut microbiome atlas model msp_0879, a genome-scale metabolic model of unclassified Faecalibacterium (metagenomic species pangenome msp_0879): 13 reactions.
The model file names no subsystems; reactions are grouped by the subsystem or pathway that their identifiers have in BiGG, VMH, KEGG or MetaCyc, so a group may be only a fragment of its pathway.

1. L-Tyrosine:tRNA(Tyr) ligase (AMP-forming), EC 6.1.1.1
   ATP + H+ + L-Tyrosine + tRNA(Tyr) -> PPi + AMP + L-Tyrosyl-tRNA(Tyr)  (cytosol)

2. L-Alanine:tRNA(Ala) ligase (AMP-forming), EC 6.1.1.7
   ATP + L-Alanine + H+ + tRNA(Ala) -> PPi + AMP + L-Alanyl-tRNA  (cytosol)

3. L-Arginine:tRNA(Arg) ligase (AMP-forming), EC 6.1.1.19
   ATP + L-Arginine + H+ + tRNA(Arg) -> PPi + AMP + L-Arginyl-tRNA  (cytosol)

4. L-Asparagine:tRNA(Asn) ligase (AMP-forming), EC 6.1.1.22
   ATP + H+ + L-Asparagine + tRNA(Asn) -> PPi + AMP + Asn-tRNA(Asn)  (cytosol)

5. L-Cysteine:tRNA(Cys) ligase (AMP-forming), EC 6.1.1.16
   ATP + H+ + L-Cysteine + tRNA(Cys) -> PPi + AMP + L-Cysteinyl-tRNA(Cys)  (cytosol)

6. L-Glutamine:tRNA(Gln) ligase (AMP-forming), EC 6.1.1.18
   ATP + L-Glutamine + H+ + tRNA(Gln) -> PPi + AMP + Gln-tRNA(Gln)  (cytosol)

7. Glycine:tRNA(Gly) ligase (AMP-forming), EC 6.1.1.14
   ATP + Glycine + H+ + tRNA(Gly) -> PPi + AMP + Glycyl-tRNA(Gly)  (cytosol)

8. L-Histidine:tRNA(His) ligase (AMP-forming), EC 6.1.1.21
   ATP + H+ + L-Histidine + tRNA(His) -> PPi + AMP + L-Histidyl-tRNA(His)  (cytosol)

9. L-Isoleucine:tRNA(Ile) ligase (AMP-forming), EC 6.1.1.5
   ATP + H+ + L-Isoleucine + tRNA(Ile) -> PPi + AMP + L-Isoleucyl-tRNA(Ile)  (cytosol)

10. L-Methionine:tRNAMet ligase (AMP-forming), EC 6.1.1.10
   ATP + L-Methionine + H+ + tRNA(Met) -> PPi + AMP + L-Methionyl-tRNA  (cytosol)

11. L-Phenylalanine:tRNA(Ala) ligase (AMP-forming), EC 6.1.1.20
   ATP + L-Phenylalanine + H+ + tRNA(Phe) -> PPi + AMP + L-Phenylalanyl-tRNA(Phe)  (cytosol)

12. L-Valine:tRNAVal ligase (AMP-forming), EC 6.1.1.9
   ATP + H+ + L-Valine + tRNA(Val) -> PPi + AMP + L-Valyl-tRNA(Val)  (cytosol)

13. L-Aspartate:tRNA(Asp) ligase (AMP-forming), EC 6.1.1.12, 6.1.1.23
   ATP + L-Aspartate + H+ + tRNA(Asp) -> PPi + AMP + L-Aspartyl-tRNA(Asp)  (cytosol)

Subsystem: Aminoacyl-tRNA biosynthesis